MapMan bin: RNA processing > organelle machinery > pre-mRNA splicing > mitochondrial RNA splicing > splicing factor (SLO3)
Species: Solanum tuberosum
Database: MapMan bin assignment (PLAZA 5.0)
Identifier: 16.11.4.2.6
Parent bin: RNA processing > organelle machinery > pre-mRNA splicing > mitochondrial RNA splicing

Genes assigned to this bin (1):
- LOC102590936 (pentatricopeptide repeat-containing protein At3g61360)
